Organism: Sphenodon punctatus. Proteins placed by automatic annotation (unreviewed entries).

Other members. Genes: ENSSPUG00000010291.1 (A0A8D0H0S2), ENSSPUG00000010314.1 (A0A8D0H333), ENSSPUG00000010616.1 (A0A8D0H393)

Pathway: tetrahydrobiopterin biosynthesis (cofactor biosynthesis) in Sphenodon punctatus.
